A KEGG organism pathway
Organism: Lepisosteus oculatus (spotted gar) (Eukaryotes > Animals > Fishes > other Actinopterygii)
Genes are placed on KEGG's reference pathway by orthology. The organism may not use every step.

Reactions:
  beta-Carotene => Retinal. beta-Carotene + Oxygen <=> 2 Retinal (R00032, EC 1.13.11.63). Catalysed by beta-carotene 15,15'-dioxygenase: bco1l (102689435), 102696484.
  Retinal => Retinoate. Retinal + NAD+ + H2O <=> Retinoate + NADH + H+ (R02123, EC 1.2.1.36). Catalysed by retinal dehydrogenase: aldh1a1 (102685231), aldh1a2 (102689169), aldh1a3 (102694141).
  Retinoate => all-trans-Retinoyl-beta-glucuronide. Retinoate + UDP-glucuronate <=> all-trans-Retinoyl-beta-glucuronide + UDP (R02902, EC 2.4.1.17). Catalysed by glucuronosyltransferase: cfap126 (102686996), 102687739, 102693367, 102693566, 107078835.
  Retinoate => all-trans-18-Hydroxyretinoic acid. Retinoate + [Reduced NADPH---hemoprotein reductase] + Oxygen <=> all-trans-18-Hydroxyretinoic acid + [Oxidized NADPH---hemoprotein reductase] + H2O (R08390, EC 1.14.14.1, 1.14.14.-). Catalysed by cytochrome P450 family 3 subfamily A: 102684669, 102684871, 102693837; cytochrome P450 family 26 subfamily A: cyp26a1 (102689463); cytochrome P450 family 26 subfamily B: cyp26b1 (102694928); cytochrome P450 family 26 subfamily C: cyp26c1 (102689665).
  Retinoate => all-trans-5,6-Epoxyretinoic acid. Retinoate + NADPH + H+ + Oxygen <=> all-trans-5,6-Epoxyretinoic acid + NADP+ + H2O (R08391, EC 1.14.14.1). Catalysed by cytochrome P450 family 3 subfamily A: 102684669, 102684871, 102693837.
  Retinoate => all-trans-4-Hydroxyretinoic acid. Retinoate + [Reduced NADPH---hemoprotein reductase] + Oxygen <=> all-trans-4-Hydroxyretinoic acid + [Oxidized NADPH---hemoprotein reductase] + H2O (R08392, EC 1.14.14.1, 1.14.14.-). Catalysed by cytochrome P450 family 3 subfamily A: 102684669, 102684871, 102693837; cytochrome P450 family 26 subfamily A: cyp26a1; cytochrome P450 family 26 subfamily B: cyp26b1; cytochrome P450 family 26 subfamily C: cyp26c1.
  Retinal => Retinoate. Retinal + Oxygen + H2O <=> Retinoate + Hydrogen peroxide (R02125, EC 1.2.3.1). Catalysed by aldehyde oxidase: aox6 (102691296), aox5 (102691496).
  11-cis-Retinal <=> 11-cis-Retinol. 11-cis-Retinol + NAD+ <=> 11-cis-Retinal + NADH + H+ (R03048, EC 1.1.1.315, 1.1.1.-). Catalysed by 11-cis-retinol dehydrogenase / 3alpha-hydroxysteroid dehydrogenase: rdh5 (102694797); retinol dehydrogenase 10: rdh10a (102686960).
  11-cis-Retinol => 11-cis-Retinyl palmitate. Palmitoyl-CoA + 11-cis-Retinol <=> CoA + 11-cis-Retinyl palmitate (R08381, EC 2.3.1.76). Catalysed by diacylglycerol O-acyltransferase 1: 102683351, dgat1a (102695280).
  11-cis-Retinol => 11-cis-Retinyl palmitate. Palmitoylphosphatidylcholine + 11-cis-Retinol <=> 11-cis-Retinyl palmitate + 2-Acyl-sn-glycero-3-phosphocholine (R08389, EC 2.3.1.135). Catalysed by phosphatidylcholine-retinol O-acyltransferase: 102689719, lratb.2 (102698541).
  11-cis-Retinal <=> 11-cis-Retinol. 11-cis-Retinol + NADP+ <=> 11-cis-Retinal + NADPH + H+ (R08380, EC 1.1.1.-). Catalysed by retinol dehydrogenase 10: rdh10a.
  9-cis-Retinol <=> 9-cis-Retinal. 9-cis-Retinol + NAD+ <=> 9-cis-Retinal + NADH + H+ (R08382, EC 1.1.1.315). Catalysed by 11-cis-retinol dehydrogenase / 3alpha-hydroxysteroid dehydrogenase: rdh5.
  9-cis-Retinal => 9-cis-Retinoic acid. 9-cis-Retinal + Oxygen + H2O <=> 9-cis-Retinoic acid + Hydrogen peroxide (R08384, EC 1.2.3.1). Catalysed by aldehyde oxidase: aox6, aox5.
  9-cis-Retinal => 9-cis-Retinoic acid. 9-cis-Retinal + NAD+ + H2O <=> 9-cis-Retinoic acid + NADH + H+ (R08385, EC 1.2.1.36). Catalysed by retinal dehydrogenase: aldh1a1, aldh1a2, aldh1a3.
  9-cis-Retinol <=> 9-cis-Retinal. 9-cis-Retinol + NADP+ <=> 9-cis-Retinal + NADPH + H+ (R08383, EC 1.1.1.-). Catalysed by dehydrogenase/reductase SDR family member 4: dhrs4 (102692526); retinol dehydrogenase 12: 102686409, rdh12 (102689673), 102692420, 102692624, crdh (102696020).
  Retinol <=> Retinal. Retinol + NAD+ <=> Retinal + NADH + H+ (R02124, EC 1.1.1.1, 1.1.1.105). Catalysed by S-(hydroxymethyl)glutathione dehydrogenase / alcohol dehydrogenase: 102685513, 102690327, 102695719, 102696963; all-trans-retinol dehydrogenase (NAD+): sdr16c5b (102691815), 102698185; dehydrogenase/reductase SDR family member 7C: dhrs7cb (102686276).
  Retinol => Retinyl ester. Acyl-CoA + Retinol <=> CoA + Retinyl ester (R02366, EC 2.3.1.76). Catalysed by diacylglycerol O-acyltransferase 1: 102683351, dgat1a.
  Retinyl ester => Retinol. Retinyl palmitate + H2O <=> Retinol + Hexadecanoic acid (R02368, EC 3.1.1.-). Catalysed by patatin-like phospholipase domain-containing protein 4: pnpla4 (102687296).
  Retinol <=> Retinyl palmitate. Palmitoyl-CoA + Retinol <=> CoA + Retinyl palmitate (R02367, EC 2.3.1.76). Catalysed by diacylglycerol O-acyltransferase 1: 102683351, dgat1a.
  Retinol => all-trans-13,14-Dihydroretinol. all-trans-13,14-Dihydroretinol + Acceptor <=> Retinol + Reduced acceptor (R07163, EC 1.3.99.23). Catalysed by all-trans-retinol 13,14-reductase: 102682797, 102691359, 102692774.
  Retinol <=> Retinal. Retinol + NADP+ <=> Retinal + NADPH + H+ (R08379, EC 1.1.1.300, 1.1.1.-). Catalysed by short-chain dehydrogenase/reductase 3: dhrs3b (102697001); dehydrogenase/reductase SDR family member 4: dhrs4; retinol dehydrogenase 8: 102682308; retinol dehydrogenase 10: rdh10a; retinol dehydrogenase 12: 102686409, rdh12, 102692420, 102692624, crdh; retinol dehydrogenase 13: rdh13 (102694702).
  Retinol => Retinyl ester. Phosphatidylcholine + Retinol <=> 2-Acyl-sn-glycero-3-phosphocholine + Retinyl ester (R08387, EC 2.3.1.135). Catalysed by phosphatidylcholine-retinol O-acyltransferase: 102689719, lratb.2.
  Retinyl ester => 11-cis-Retinol. Retinyl ester + H2O <=> 11-cis-Retinol + Fatty acid (R08388, EC 3.1.1.64). Catalysed by retinoid isomerohydrolase / lutein isomerase: rpe65 (102690422).
  Retinol => all-trans-3,4-Didehydroretinol. Retinol + 2 Reduced adrenal ferredoxin + 2 H+ + Oxygen <=> all-trans-3,4-Didehydroretinol + 2 Oxidized adrenal ferredoxin + 2 H2O (R11952, EC 1.14.19.53). Catalysed by all-trans-retinol 3,4-desaturase: cyp27c1 (102695873).

This pathway is Retinol metabolism - Lepisosteus oculatus (spotted gar).
KEGG pathway loc00830
Class: Metabolism > Metabolism of cofactors and vitamins
